7,8-dihydroneopterin triphosphate biosynthesis in Parendozoicomonas haliclonae

Class: Cofactor biosynthesis. Proteins placed by automatic annotation (unreviewed entries).

Sub-pathway: 7,8-dihydroneopterin triphosphate from GTP
Step 1 of 1: GTP cyclohydrolase I (EC 3.5.4.16). Genes: folE (EHSB41UT_00687, A0A1X7AFU4)
  GTP + H2O = 7,8-dihydroneopterin 3'-triphosphate + formate + H(+) [RHEA:17473]
